Nitrate reduction (assimilation) in Aspergillus oryzae RIB40

Class: Nitrogen metabolism. Proteins placed by automatic annotation (unreviewed entries).

Member: nitrite reductase [NAD(P)H] (EC 1.7.1.4); nitrite reductase (NADH) (EC 1.7.1.15). Genes: AO090012000624 (Q2UCE5)
  NH4(+) + 3 NAD(+) + 2 H2O = nitrite + 3 NADH + 5 H(+) [RHEA:24628]
  NH4(+) + 3 NADP(+) + 2 H2O = nitrite + 3 NADPH + 5 H(+) [RHEA:24632]
